A KEGG organism pathway
Organism: Pandoraea apista (Prokaryotes > Bacteria > Betaproteobacteria > Pandoraea)
Derived from the reference map by orthology, which does not show that the pathway is active here.

Reactions:
* Hydrogen selenide => Selenophosphoric acid. ATP + Hydrogen selenide + H2O <=> AMP + Selenophosphoric acid + Orthophosphate (R03595, EC 2.7.9.3). Catalysed by selenide, water dikinase: SG18_01145.
* L-Seryl-tRNA(Sec) + Selenophosphoric acid => L-Selenocysteinyl-tRNA(Sec). L-Seryl-tRNA(Sec) + Selenophosphoric acid <=> L-Selenocysteinyl-tRNA(Sec) + Orthophosphate (R08219, EC 2.9.1.1). Catalysed by L-seryl-tRNA(Ser) seleniumtransferase: SG18_15585.
* Selenate => Adenylyl selenate. ATP + Selenate <=> Diphosphate + Adenylyl selenate (R04929, EC 2.7.7.4). Catalysed by sulfate adenylyltransferase subunit 1: SG18_14930; sulfate adenylyltransferase subunit 2: SG18_14925.
* L-Selenocystathionine => Selenohomocysteine. L-Selenocystathionine + H2O <=> Selenohomocysteine + Ammonia + Pyruvate (R04941, EC 4.4.1.13). Catalysed by cysteine-S-conjugate beta-lyase: SG18_09305, SG18_22265.
* Selenohomocysteine => L-Selenomethionine. Selenohomocysteine + 5-Methyltetrahydropteroyltri-L-glutamate <=> L-Selenomethionine + Tetrahydropteroyltri-L-glutamate (R09365, EC 2.1.1.13, 2.1.1.14). Catalysed by 5-methyltetrahydrofolate--homocysteine methyltransferase: SG18_25815; 5-methyltetrahydropteroyltriglutamate--homocysteine methyltransferase: SG18_00845, SG18_19755, SG18_19990.
* L-Selenomethionine => Selenomethionyl-tRNA(Met). ATP + L-Selenomethionine + tRNA(Met) <=> AMP + Diphosphate + Selenomethionyl-tRNA(Met) (R04773, EC 6.1.1.10). Catalysed by methionyl-tRNA synthetase: SG18_24655.
* Selenite => Hydrogen selenide. Hydrogen selenide + 3 NADP+ + 3 H2O <=> Selenite + 3 NADPH + 5 H+ (R03596, EC 1.8.1.9). Catalysed by thioredoxin reductase (NADPH): SG18_04005, SG18_24490.
* Methylselenic acid => Methaneselenol. 2 NADPH + 2 H+ + Methylselenic acid <=> 2 NADP+ + 2 H2O + Methaneselenol (R09372, EC 1.8.1.9). Catalysed by thioredoxin reductase (NADPH): SG18_04005, SG18_24490.

This pathway is Selenocompound metabolism - Pandoraea apista.
KEGG pathway papi00450
Class: Metabolism > Metabolism of other amino acids
